Pathway: Bacterial chemotaxis - Aurantiacibacter atlanticus
KEGG pathway ery02030
Organism: Aurantiacibacter atlanticus (Prokaryotes > Bacteria > Alphaproteobacteria > Aurantiacibacter)
Derived from the reference map by orthology, which does not show that the pathway is active here.
Class: Cellular Processes > Cell motility

## Interactions and regulation (reference wiring, genes placed by orthology)
The complex of CP97_04530 [fliN] + CP97_04535 [fliM] + CP97_04565 [fliG] acts indirectly on the complex of CP97_04605 [motA]/CP97_04665 [motA] + CP97_04600 [motB]/CP97_00550 [motB].

## Genes
CP97_04565: flagellar motor switch protein [K02410]
CP97_04535: hypothetical protein [K02416]
CP97_04530: flagellar motor switch protein FliN [K02417]
CP97_04605: flagellar motor protein MotA [K02556]
CP97_04665: hypothetical protein [K02556]
CP97_04600: chemotaxis protein MotB [K02557]
CP97_00550: hypothetical protein [K02557]
